Ligand: Pag.B19G001517.1.v3.1
Organism: Populus alba x Populus glandulosa

Receptors in cell-cell communication lists:
1. Pag.A01G002374.8.v3.1: listed by PlantPhoneDB; from orthologs
2. Pag.A01G002374.9.v3.1: listed by PlantPhoneDB; from orthologs
3. Pag.A06G001708.1.v3.1: listed by PlantPhoneDB; from orthologs
4. Pag.A15G000157.1.v3.1: listed by PlantPhoneDB; from orthologs
5. Pag.A15G000975.1.v3.1: listed by PlantPhoneDB; from orthologs
6. Pag.A15G000975.2.v3.1: listed by PlantPhoneDB; from orthologs
7. Pag.B01G002175.8.v3.1: listed by PlantPhoneDB; from orthologs
8. Pag.B01G002175.9.v3.1: listed by PlantPhoneDB; from orthologs
9. Pag.B03G001281.1.v3.1: listed by PlantPhoneDB; from orthologs
10. Pag.B06G001602.1.v3.1: listed by PlantPhoneDB; from orthologs
11. Pag.B15G000991.1.v3.1: listed by PlantPhoneDB; from orthologs
12. Pag.B15G000991.2.v3.1: listed by PlantPhoneDB; from orthologs